EMBL GEMs Martelella mediterranea DSM 17316 MACL11: Glyoxylate and dicarboxylate metabolism
Organism: Martelella mediterranea DSM 17316 MACL11
3 reactions and 6 genes.
The model file names no subsystems; reactions are grouped by the subsystem or pathway that their identifiers have in BiGG, VMH, KEGG or MetaCyc, so a group may be only a fragment of its pathway.

reaction | equation | compartment | EC | gene rule | PMID
Glycolate oxidase | Glycolate + O2 → Glyoxylate + Hydrogen peroxide | cytosol | 1.1.3.15 | WP_018065523.1 and WP_018065524.1 and WP_018065526.1 | -
Glyoxylate oxidase | Glyoxylate + H2O + NAD+ → 2 H+ + NADH + Oxalate | cytosol | - | WP_018064298.1 or WP_018065272.1 | -
Glycine oxidase | Glycine + H2O + O2 → Glyoxylate + Hydrogen peroxide + Ammonium | cytosol | 1.4.3.19, 1.4.3.3 | WP_018066816.1 | -

Genes: WP_018064298.1, WP_018065272.1, WP_018065523.1, WP_018065524.1, WP_018065526.1, WP_018066816.1